One subsystem of EMBL GEMs Bhargavaea cecembensis DSE10, a genome-scale metabolic model of Bhargavaea cecembensis DSE10: 94 reactions and 51 genes.
The model file names no subsystems; reactions are grouped by the subsystem or pathway that their identifiers have in BiGG, VMH, KEGG or MetaCyc, so a group may be only a fragment of its pathway.

1. 2',3'-cyclic-nucleotide phosphodiesterase (UMP) (periplasm), EC 3.1.4.16
   2',3'-Cyclic UMP + H2O => 3'-UMP + H+  (periplasm)
   Genes: WP_081607107.1

2. 3'-nucleotidase (UMP) (periplasm), EC 3.1.3.6
   3'-UMP + H2O => Phosphate + Uridine  (periplasm)
   Genes: WP_081607107.1

3. 2',3'-cyclic-nucleotide phosphodiesterase (CMP) (periplasm), EC 3.1.4.16
   2',3'-Cyclic CMP + H2O => 3'-cmp + H+  (periplasm)
   Genes: WP_081607107.1

4. 3'-nucleotidase (CMP) (periplasm), EC 3.1.3.6
   3'-cmp + H2O => Cytidine + Phosphate  (periplasm)
   Genes: WP_081607107.1

5. 2',3'-cyclic-nucleotide phosphodiesterase (AMP) (periplasm), EC 3.1.4.16
   2',3'-Cyclic AMP + H2O => 3'-AMP + H+  (periplasm)
   Genes: WP_081607107.1

6. 3'-nucleotidase (AMP) (periplasm), EC 3.1.3.6
   3'-AMP + H2O => Adenosine + Phosphate  (periplasm)
   Genes: WP_081607107.1

7. 2',3'-cyclic-nucleotide phosphodiesterase (GMP) (periplasm), EC 3.1.4.16
   2',3'-Cyclic GMP + H2O => 3'-GMP + H+  (periplasm)
   Genes: WP_081607107.1

8. 3'-nucleotidase (GMP) (periplasm), EC 3.1.3.6
   3'-GMP + H2O => Guanosine + Phosphate  (periplasm)
   Genes: WP_081607107.1

9. Adenylate kinase, EC 2.7.4.3
   AMP + ATP <=> 2 ADP  (cytosol)
   Genes: WP_008298853.1

10. ATP amine hydrolysis (spontaneous), EC 3.5.4.18
   ATP + H+ + H2O => ITP + Ammonium  (cytosol)
   Genes: none (spontaneous)

11. Nucleoside-triphosphatase (ITP), EC 3.6.1.5
   H2O + ITP => H+ + IDP + Phosphate  (cytosol)
   Genes: WP_008297266.1 or WP_008300179.1

12. Nucleoside triphosphate pyrophosphorylase (itp), EC 3.6.1.8
   H2O + ITP => H+ + IMP + Diphosphate  (cytosol)
   Genes: WP_008301015.1 or WP_008301235.1

13. 5'-nucleotidase (IMP), EC 3.1.3.5
   H2O + IMP => Inosine + Phosphate  (cytosol)
   Genes: WP_008296434.1

14. Purine-nucleoside phosphorylase (Inosine), EC 2.4.2.15
   Inosine + Phosphate <=> Hypoxanthine + Alpha-D-Ribose 1-phosphate  (cytosol)
   Genes: WP_008297530.1 or WP_035001687.1

15. Hypoxanthine phosphoribosyltransferase (Hypoxanthine), EC 2.4.2.8
   Hypoxanthine + 5-Phospho-alpha-D-ribose 1-diphosphate => IMP + Diphosphate  (cytosol)
   Genes: WP_008301585.1

16. Purine-nucleoside phosphorylase (Deoxyinosine), EC 2.4.2.4
   Deoxyinosine + Phosphate <=> 2-Deoxy-D-ribose 1-phosphate + Hypoxanthine  (cytosol)
   Genes: WP_008297530.1 or WP_035001687.1

17. Deoxyuridine phosphorylase, EC 2.4.2.4
   Deoxyuridine + Phosphate <=> 2-Deoxy-D-ribose 1-phosphate + Uracil  (cytosol)
   Genes: WP_008297061.1 or WP_008297530.1

18. Purine-nucleoside phosphorylase (Deoxyadenosine), EC 2.4.2.1
   Deoxyadenosine + Phosphate <=> 2-Deoxy-D-ribose 1-phosphate + Adenine  (cytosol)
   Genes: WP_008297530.1 or WP_035001687.1

19. Purine-nucleoside phosphorylase (Deoxyguanosine), EC 2.4.2.4
   Deoxyguanosine + Phosphate <=> 2-Deoxy-D-ribose 1-phosphate + Guanine  (cytosol)
   Genes: WP_008297530.1 or WP_035001687.1

20. Thymidine phosphorylase, EC 2.4.2.4
   Phosphate + Thymidine <=> 2-Deoxy-D-ribose 1-phosphate + Thymine  (cytosol)
   Genes: WP_008297061.1

21. Guanine deaminase, EC 3.5.4.3
   Guanine + H+ + H2O => Ammonium + Xanthine  (cytosol)
   Genes: WP_008300741.1 or WP_008301440.1

22. Purine-nucleoside phosphorylase (Xanthosine), EC 2.4.2.1
   Phosphate + Xanthosine <=> Alpha-D-Ribose 1-phosphate + Xanthine  (cytosol)
   Genes: WP_008297530.1 or WP_035001687.1

23. Purine-nucleoside phosphorylase (Adenosine), EC 2.4.2.1
   Adenosine + Phosphate <=> Adenine + Alpha-D-Ribose 1-phosphate  (cytosol)
   Genes: WP_008297530.1 or WP_035001687.1

24. Adenine deaminase, EC 3.5.4.2
   Adenine + H+ + H2O => Hypoxanthine + Ammonium  (cytosol)
   Genes: WP_008300006.1

25. Adenine phosphoribosyltransferase, EC 2.4.2.8
   Adenine + 5-Phospho-alpha-D-ribose 1-diphosphate => AMP + Diphosphate  (cytosol)
   Genes: WP_008297922.1 or WP_008299825.1 or WP_008301253.1

26. Purine-nucleoside phosphorylase (Guanosine), EC 2.4.2.15
   Guanosine + Phosphate <=> Guanine + Alpha-D-Ribose 1-phosphate  (cytosol)
   Genes: WP_008297530.1 or WP_035001687.1

27. Guanine phosphoribosyltransferase, EC 2.4.2.8
   Guanine + 5-Phospho-alpha-D-ribose 1-diphosphate => GMP + Diphosphate  (cytosol)
   Genes: WP_008297922.1 or WP_008299825.1 or WP_008301585.1

28. Guanylate kinase (GMP:ATP), EC 2.7.4.8
   ATP + GMP <=> ADP + GDP  (cytosol)
   Genes: WP_008297281.1

29. 5'-nucleotidase (GMP), EC 3.1.3.5
   GMP + H2O => Guanosine + Phosphate  (cytosol)
   Genes: WP_008296434.1 or WP_008296494.1

30. Pyrimidine-nucleoside phosphorylase (uracil), EC 2.4.2.3
   Phosphate + Uridine <=> Alpha-D-Ribose 1-phosphate + Uracil  (cytosol)
   Genes: WP_008297061.1

31. Uracil phosphoribosyltransferase, EC 2.4.2.9
   5-Phospho-alpha-D-ribose 1-diphosphate + Uracil => Diphosphate + UMP  (cytosol)
   Genes: WP_008296650.1 or WP_008297300.1

32. 5'-nucleotidase (UMP), EC 3.1.3.5
   H2O + UMP => Phosphate + Uridine  (cytosol)
   Genes: WP_008296434.1 or WP_008296494.1 or WP_008300073.1 or WP_008300515.1

33. Uridine kinase  ATPUridine, EC 2.7.1.48
   ATP + Uridine => ADP + H+ + UMP  (cytosol)
   Genes: WP_008299848.1

34. UMP kinase, EC 2.7.4.4
   ATP + UMP <=> ADP + UDP  (cytosol)
   Genes: WP_008297019.1 or WP_008297190.1

35. Uridine kinase (GTP:Uridine), EC 2.7.1.48
   GTP + Uridine => GDP + H+ + UMP  (cytosol)
   Genes: WP_008299848.1

36. Xanthine phosphoribosyltransferase, EC 2.4.2.8
   5-Phospho-alpha-D-ribose 1-diphosphate + Xanthine => Diphosphate + Xanthosine 5'-phosphate  (cytosol)
   Genes: WP_008298445.1

37. 5'-nucleotidase (XMP), EC 3.1.3.5
   H2O + Xanthosine 5'-phosphate => Phosphate + Xanthosine  (cytosol)
   Genes: WP_008296434.1 or WP_008296494.1

38. Cytosine deaminase, EC 3.5.4.1
   Cytosine + H+ + H2O => Ammonium + Uracil  (cytosol)
   Genes: WP_008297792.1

39. Cytidylate kinase (CMP), EC 2.7.4.25
   ATP + CMP <=> ADP + CDP  (cytosol)
   Genes: WP_008297019.1

40. Nucleoside-diphosphate kinase (ATP:CDP), EC 2.7.4.6
   ATP + CDP <=> ADP + CTP  (cytosol)
   Genes: WP_035001220.1

41. Nucleoside-triphosphatase (CTP), EC 3.6.1.5
   CTP + H2O => CDP + H+ + Phosphate  (cytosol)
   Genes: WP_008297266.1

42. Ribonucleoside-diphosphate reductase (CDP), EC 1.17.4.1
   CDP + Reduced thioredoxin => DCDP + H2O + Oxidized thioredoxin  (cytosol)
   Genes: WP_008296791.1 or WP_008301163.1 or WP_035001628.1 or (WP_008299177.1 and WP_008299182.1)

43. Cytidylate kinase (dCMP), EC 2.7.4.25
   ATP + DCMP <=> ADP + DCDP  (cytosol)
   Genes: WP_008297019.1

44. Nucleoside-diphosphate kinase (ATP:dCDP), EC 2.7.4.6
   ATP + DCDP <=> ADP + DCTP  (cytosol)
   Genes: WP_035001220.1

45. Nucleoside triphosphate pyrophosphorylase (dctp), EC 3.6.1.65
   DCTP + H2O => DCMP + H+ + Diphosphate  (cytosol)
   Genes: WP_008301235.1

46. 5'-nucleotidase (dCMP), EC 3.1.3.89
   DCMP + H2O => Deoxycytidine + Phosphate  (cytosol)
   Genes: WP_008296434.1 or WP_008296494.1

47. Deoxycytidine deaminase, EC 3.5.4.5
   Deoxycytidine + H+ + H2O => Deoxyuridine + Ammonium  (cytosol)
   Genes: WP_008299917.1

48. Deoxyuridine kinase (ATP:Deoxyuridine), EC 2.7.1.21
   ATP + Deoxyuridine => ADP + DUMP + H+  (cytosol)
   Genes: WP_035001100.1

49. 5'-nucleotidase (dUMP), EC 3.1.3.89
   DUMP + H2O => Deoxyuridine + Phosphate  (cytosol)
   Genes: WP_008296434.1 or WP_008296494.1 or WP_008300073.1 or WP_008300515.1

50. Thymidylate synthase, EC 2.1.1.45
   DUMP + 5,10-Methylenetetrahydrofolate => 7,8-Dihydrofolate + DTMP  (cytosol)
   Genes: WP_008298401.1

51. DTMP kinase, EC 2.7.4.9
   ATP + DTMP <=> ADP + DTDP  (cytosol)
   Genes: WP_008301273.1

52. Nucleoside-diphosphate kinase (ATP:dTDP), EC 2.7.4.6
   ATP + DTDP <=> ADP + DTTP  (cytosol)
   Genes: WP_035001220.1

53. Nucleoside triphosphate pyrophosphorylase (dttp), EC 3.6.1.19
   DTTP + H2O => DTMP + H+ + Diphosphate  (cytosol)
   Genes: WP_008301235.1

54. 5'-nucleotidase (dTMP), EC 3.1.3.89
   DTMP + H2O => Phosphate + Thymidine  (cytosol)
   Genes: WP_008296434.1 or WP_008296494.1 or WP_008300073.1 or WP_008300515.1

55. Thymidine kinase (ATP:thymidine), EC 2.7.1.21
   ATP + Thymidine => ADP + DTMP + H+  (cytosol)
   Genes: WP_035001100.1

56. Uridylate kinase (dUMP), EC 2.7.4.9
   ATP + DUMP <=> ADP + DUDP  (cytosol)
   Genes: WP_008297019.1 or WP_008297190.1 or WP_008301273.1

57. Nucleoside-diphosphate kinase (ATP:dUDP), EC 2.7.4.6
   ATP + DUDP <=> ADP + DUTP  (cytosol)
   Genes: WP_035001220.1

58. Nucleoside triphosphate pyrophosphorylase (ctp), EC 3.6.1.8
   CTP + H2O => CMP + H+ + Diphosphate  (cytosol)
   Genes: WP_008301235.1

59. Ribonucleoside triphosphate reductase  CTP, EC 1.17.4.2
   CTP + Reduced thioredoxin => DCTP + H2O + Oxidized thioredoxin  (cytosol)
   Genes: WP_008300318.1 or WP_008301382.1

60. Diguanylate cyclase
   2 GTP => 2 Diphosphate + Cyclic diguanosine monophosphate  (cytosol)
   Genes: WP_008296606.1 or WP_008297491.1 or WP_008301053.1 or WP_051059393.1 or WP_051059412.1 or WP_081607123.1 or WP_081607194.1

61. GTP amine hydrolysis (spontaneous)
   GTP + H+ + H2O => Ammonium + XTP  (cytosol)
   Genes: none (spontaneous)

62. Nucleoside triphosphate pyrophosphorylase (xtp), EC 3.6.1.66
   H2O + XTP => H+ + Diphosphate + Xanthosine 5'-phosphate  (cytosol)
   Genes: WP_008301015.1

63. Linear diguanylate phosphodiesterase
   H2O + 5-Phosphoguanylyl(3->5)guanosine => 2 GMP + H+  (cytosol)

64. Nucleoside-diphosphate kinase (ATP:GDP), EC 2.7.4.6
   ATP + GDP <=> ADP + GTP  (cytosol)
   Genes: WP_035001220.1

65. Nucleoside-diphosphate kinase (ATP:UDP), EC 2.7.4.6
   ATP + UDP <=> ADP + UTP  (cytosol)
   Genes: WP_035001220.1

66. Nucleoside triphosphate pyrophosphorylase (utp), EC 3.6.1.8
   H2O + UTP => H+ + Diphosphate + UMP  (cytosol)
   Genes: WP_008301235.1

67. Ribonucleoside triphosphate reductase  UTP, EC 1.17.4.2
   Reduced thioredoxin + UTP => DUTP + H2O + Oxidized thioredoxin  (cytosol)
   Genes: WP_008300318.1 or WP_008301382.1

68. Nicotinate-nucleotide adenylyltransferase, EC 2.7.7.18
   ATP + H+ + Nicotinate D-ribonucleotide <=> Deamino-NAD+ + Diphosphate  (cytosol)
   Genes: WP_008299863.1

69. 5'-nucleotidase (CMP), EC 3.1.3.91
   CMP + H2O => Cytidine + Phosphate  (cytosol)
   Genes: WP_008296434.1 or WP_008296494.1

70. Cytidine deaminase, EC 3.5.4.5
   Cytidine + H+ + H2O => Ammonium + Uridine  (cytosol)
   Genes: WP_008299917.1

71. ATP:cytidine 5'-phosphotransferase, EC 2.7.1.48
   ATP + Cytidine => ADP + CMP + H+  (cytosol)
   Genes: WP_008299848.1

72. Cytidine kinase (GTP), EC 2.7.1.48
   Cytidine + GTP => CMP + GDP + H+  (cytosol)
   Genes: WP_008299848.1

73. 5'-nucleotidase (AMP), EC 3.1.3.5
   AMP + H2O => Adenosine + Phosphate  (cytosol)
   Genes: WP_008296434.1 or WP_008296494.1

74. Adenosine kinase, EC 2.7.1.74
   Adenosine + ATP => ADP + AMP + H+  (cytosol)
   Genes: WP_008301504.1

75. Nucleoside-triphosphatase (GTP), EC 3.6.5.6
   GTP + H2O => GDP + H+ + Phosphate  (cytosol)
   Genes: WP_008297266.1

76. Nucleoside triphosphate pyrophosphorylase (gtp), EC 3.6.1.8
   GTP + H2O => GMP + H+ + Diphosphate  (cytosol)
   Genes: WP_008300122.1 or WP_008301235.1

77. Nucleoside triphosphate pyrophosphorylase (atp), EC 3.6.1.8
   ATP + H2O => AMP + H+ + Diphosphate  (cytosol)
   Genes: WP_008301235.1

78. Pyruvate kinase(2), EC 2.7.1.40
   H+ + Phosphoenolpyruvate + UDP => Pyruvate + UTP  (cytosol)

79. Ribonucleoside-diphosphate reductase (ADP), EC 1.17.4.1
   ADP + Reduced thioredoxin => DADP + H2O + Oxidized thioredoxin  (cytosol)
   Genes: WP_008296791.1 or WP_008301163.1 or WP_035001628.1 or (WP_008299177.1 and WP_008299182.1)

80. Deoxyadenylate kinase, EC 2.7.4.3
   ATP + DAMP <=> ADP + DADP  (cytosol)
   Genes: WP_008296963.1 or WP_008298853.1

81. Nucleoside-diphosphate kinase (ATP:dADP), EC 2.7.4.6
   ATP + DADP <=> ADP + DATP  (cytosol)
   Genes: WP_035001220.1

82. DATP amine hydrolysis (spontaneous)
   DATP + H+ + H2O => DITP + Ammonium  (cytosol)
   Genes: none (spontaneous)

83. Nucleoside triphosphate pyrophosphorylase (ditp), EC 3.6.1.66
   DITP + H2O => DIMP + H+ + Diphosphate  (cytosol)
   Genes: WP_008301015.1 or WP_008301235.1

84. 5'-nucleotidase (dIMP)
   DIMP + H2O => Deoxyinosine + Phosphate  (cytosol)
   Genes: WP_008296434.1

85. Nucleoside triphosphate pyrophosphorylase (datp), EC 3.6.1.19
   DATP + H2O => DAMP + H+ + Diphosphate  (cytosol)
   Genes: WP_008301235.1

86. 5'-nucleotidase (dAMP), EC 3.1.3.89
   DAMP + H2O => Deoxyadenosine + Phosphate  (cytosol)
   Genes: WP_008296434.1 or WP_008296494.1

87. Ribonucleoside-diphosphate reductase (GDP), EC 1.17.4.1
   GDP + Reduced thioredoxin => DGDP + H2O + Oxidized thioredoxin  (cytosol)
   Genes: WP_008296791.1 or WP_008301163.1 or WP_035001628.1 or (WP_008299177.1 and WP_008299182.1)

88. Deoxyguanylate kinase (dGMP:ATP), EC 2.7.4.8
   ATP + DGMP <=> ADP + DGDP  (cytosol)
   Genes: WP_008297281.1

89. Nucleoside-diphosphate kinase (ATP:dGDP), EC 2.7.4.6
   ATP + DGDP <=> ADP + DGTP  (cytosol)
   Genes: WP_035001220.1

90. Nucleoside triphosphate pyrophosphorylase (dgtp), EC 3.6.1.19
   DGTP + H2O => DGMP + H+ + Diphosphate  (cytosol)
   Genes: WP_008300122.1 or WP_008301235.1

91. 5'-nucleotidase (dGMP), EC 3.1.3.89
   DGMP + H2O => Deoxyguanosine + Phosphate  (cytosol)
   Genes: WP_008296434.1 or WP_008296494.1

92. Ribonucleoside-diphosphate reductase (UDP), EC 1.17.4.1
   Reduced thioredoxin + UDP => DUDP + H2O + Oxidized thioredoxin  (cytosol)
   Genes: WP_008296791.1 or WP_008301163.1 or WP_035001628.1 or (WP_008299177.1 and WP_008299182.1)

93. Ribonucleoside triphosphate reductase  ATP, EC 1.17.4.2
   ATP + Reduced thioredoxin => DATP + H2O + Oxidized thioredoxin  (cytosol)
   Genes: WP_008300318.1 or WP_008301382.1

94. Ribonucleoside triphosphate reductase  GTP, EC 1.17.4.2
   GTP + Reduced thioredoxin => DGTP + H2O + Oxidized thioredoxin  (cytosol)
   Genes: WP_008300318.1 or WP_008301382.1

Subsystem: Nucleotide Salvage Pathway